beta-Alanine metabolism - Azospirillum sp. TSH100
KEGG pathway azs00410
Organism: Azospirillum sp. TSH100 (Prokaryotes > Bacteria > Alphaproteobacteria > Azospirillum)
Projected from a reference pathway through KEGG orthologs, so not all of it need apply to this organism.
Class: Metabolism > Metabolism of other amino acids

[Pyrimidine degradation, uracil => beta-alanine, thymine => 3-aminoisobutanoate (module M00046, complete in this genome)]
1) Uracil <=> 5,6-Dihydrouracil. 5,6-Dihydrouracil + NAD+ <=> Uracil + NADH + H+ (R00977, EC 1.3.1.1). Catalysed by dihydropyrimidine dehydrogenase (NAD+) subunit PreT: E6C72_27940; dihydropyrimidine dehydrogenase (NAD+) subunit PreA: preA (E6C72_27945).
2) 5,6-Dihydrouracil <=> 3-Ureidopropionate. 5,6-Dihydrouracil + H2O <=> 3-Ureidopropionate (R02269, EC 3.5.2.2). Catalysed by dihydropyrimidinase: hydA (E6C72_21845), hydA (E6C72_24225), hydA (E6C72_27965).
3) 3-Ureidopropionate <=> beta-Alanine. 3-Ureidopropionate + H2O <=> beta-Alanine + CO2 + Ammonia (R00905, EC 3.5.1.6). Catalysed by beta-ureidopropionase / N-carbamoyl-L-amino-acid hydrolase: E6C72_24780, E6C72_27950.
4) New starting compound: Thymine => (R)-5,6-Dihydrothymine. (R)-5,6-Dihydrothymine + NAD+ <=> Thymine + NADH + H+ (R11026, EC 1.3.1.1). Catalysed by dihydropyrimidine dehydrogenase (NAD+) subunit PreT: E6C72_27940; dihydropyrimidine dehydrogenase (NAD+) subunit PreA: preA.
5) (R)-5,6-Dihydrothymine => (R)-3-Ureidoisobutyrate. (R)-5,6-Dihydrothymine + H2O <=> (R)-3-Ureidoisobutyrate (R03055, EC 3.5.2.2). Catalysed by dihydropyrimidinase: hydA.
6) (R)-3-Ureidoisobutyrate => (R)-3-Amino-2-methylpropanoate. (R)-3-Ureidoisobutyrate + H2O <=> (R)-3-Amino-2-methylpropanoate + CO2 + Ammonia (R04666, EC 3.5.1.6). Catalysed by beta-ureidopropionase / N-carbamoyl-L-amino-acid hydrolase: E6C72_24780, E6C72_27950.

[Further reactions]
- Propanoyl-CoA <=> Propenoyl-CoA. Electron-transferring flavoprotein + Propanoyl-CoA <=> Reduced electron-transferring flavoprotein + Propenoyl-CoA (R04432, EC 1.3.8.1). Catalysed by butyryl-CoA dehydrogenase: E6C72_14295.
- Propenoyl-CoA <=> 3-Hydroxypropionyl-CoA. 3-Hydroxypropionyl-CoA <=> Propenoyl-CoA + H2O (R03045, EC 4.2.1.17). Catalysed by enoyl-CoA hydratase: E6C72_05295.
- 3-Oxopropanoate => Acetyl-CoA. 3-Oxopropanoate + CoA + NAD+ <=> Acetyl-CoA + CO2 + NADH + H+ (R00705, EC 1.2.1.18, 1.2.1.27). Catalysed by malonate-semialdehyde dehydrogenase (acetylating) / methylmalonate-semialdehyde dehydrogenase: E6C72_13820, E6C72_25545, E6C72_26305.
- 3-Oxopropanoate => Acetyl-CoA. 3-Oxopropanoate + CoA + NADP+ <=> Acetyl-CoA + CO2 + NADPH + H+ (R00706, EC 1.2.1.18). Catalysed by malonate-semialdehyde dehydrogenase (acetylating) / methylmalonate-semialdehyde dehydrogenase: E6C72_13820, E6C72_25545, E6C72_26305.
- 3-Oxopropanoate <=> beta-Alanine. L-Alanine + 3-Oxopropanoate <=> Pyruvate + beta-Alanine (R00907, EC 2.6.1.18). Catalysed by beta-alanine--pyruvate transaminase: E6C72_26310.
- beta-Alanine <=> 3-Oxopropanoate. beta-Alanine + 2-Oxoglutarate <=> 3-Oxopropanoate + L-Glutamate (R00908, EC 2.6.1.19). Catalysed by 4-aminobutyrate aminotransferase / (S)-3-amino-2-methylpropionate transaminase / 5-aminovalerate transaminase: gabT (E6C72_19480).
- beta-Alanine => Pantothenate. ATP + (R)-Pantoate + beta-Alanine <=> AMP + Diphosphate + Pantothenate (R02473, EC 6.3.2.1). Catalysed by pantoate--beta-alanine ligase: E6C72_16515.
- Malonyl-CoA => Acetyl-CoA. Malonyl-CoA <=> Acetyl-CoA + CO2 (R00233, EC 4.1.1.9). Catalysed by malonyl-CoA decarboxylase: E6C72_12565, E6C72_21925.
- 3-Aminopropanal => beta-Alanine. 3-Aminopropanal + NAD+ + H2O <=> beta-Alanine + NADH + H+ (R00904, EC 1.2.1.3). Catalysed by aldehyde dehydrogenase (NAD+): E6C72_17880, E6C72_22830, E6C72_24030, E6C72_28585.
- 4-Aminobutyraldehyde => 4-Aminobutanoate. 4-Aminobutyraldehyde + NAD+ + H2O <=> 4-Aminobutanoate + NADH + H+ (R02549, EC 1.2.1.3). Catalysed by aldehyde dehydrogenase (NAD+): E6C72_17880, E6C72_22830, E6C72_24030, E6C72_28585.

[Modules complete in this genome]
- Pyrimidine degradation, uracil => beta-alanine, thymine => 3-aminoisobutanoate (M00046)
